Propanoate metabolism - Collimonas fungivorans
KEGG pathway cfu00640
Organism: Collimonas fungivorans (Prokaryotes > Bacteria > Betaproteobacteria > Collimonas)
Genes are placed on KEGG's reference pathway by orthology. The organism may not use every step.
Class: Metabolism > Carbohydrate metabolism

Reactions
  Propenoyl-CoA <=> 3-Hydroxypropionyl-CoA. 3-Hydroxypropionyl-CoA <=> Propenoyl-CoA + H2O (R03045, EC 4.2.1.17). Catalysed by enoyl-CoA hydratase: paaF (CFU_0708); 3-hydroxyacyl-CoA dehydrogenase / enoyl-CoA hydratase / 3-hydroxybutyryl-CoA epimerase: fadB2 (CFU_1211).
  3-Oxopropanoate => Acetyl-CoA. 3-Oxopropanoate + CoA + NAD+ <=> Acetyl-CoA + CO2 + NADH + H+ (R00705, EC 1.2.1.18, 1.2.1.27). Catalysed by malonate-semialdehyde dehydrogenase (acetylating) / methylmalonate-semialdehyde dehydrogenase: mmsA (CFU_0089), mmsA2 (CFU_2772), mmsA3 (CFU_4413).
  3-Oxopropanoate => Acetyl-CoA. 3-Oxopropanoate + CoA + NADP+ <=> Acetyl-CoA + CO2 + NADPH + H+ (R00706, EC 1.2.1.18). Catalysed by malonate-semialdehyde dehydrogenase (acetylating) / methylmalonate-semialdehyde dehydrogenase: mmsA, mmsA2, mmsA3.
  Oxaloacetate + Propanoyl-CoA <=> 2-Methylcitrate. 2-Methylcitrate + CoA <=> Propanoyl-CoA + Oxaloacetate + H2O (R00931, EC 2.3.3.5). Catalysed by 2-methylcitrate synthase: CFU_3533.
  2-Methylcitrate => (Z)-But-2-ene-1,2,3-tricarboxylate. 2-Methylcitrate <=> (Z)-But-2-ene-1,2,3-tricarboxylate + H2O (R04424, EC 4.2.1.79). Catalysed by 2-methylcitrate dehydratase: prpD (CFU_3531).
  (Z)-But-2-ene-1,2,3-tricarboxylate <=> (2S,3R)-3-Hydroxybutane-1,2,3-tricarboxylate. (2S,3R)-3-Hydroxybutane-1,2,3-tricarboxylate <=> (Z)-But-2-ene-1,2,3-tricarboxylate + H2O (R04425, EC 4.2.1.99). Catalysed by aconitate hydratase A / 2-methylisocitrate dehydratase: acnA (CFU_1740).
  (2S,3R)-3-Hydroxybutane-1,2,3-tricarboxylate <=> Succinate. (2S,3R)-3-Hydroxybutane-1,2,3-tricarboxylate <=> Pyruvate + Succinate (R00409, EC 4.1.3.30). Catalysed by isocitrate/methylisocitrate lyase: aceA (CFU_1553); methylisocitrate lyase: prpB (CFU_3534).
  Propanoyl-CoA <=> Propionyladenylate. Propionyladenylate + CoA <=> AMP + Propanoyl-CoA (R00926, EC 6.2.1.1, 6.2.1.17). Catalysed by acetyl-CoA synthetase: CFU_3071, acs (CFU_3350); propionyl-CoA synthetase: prpE (CFU_3530).
  Propionyladenylate <=> Propanoate. ATP + Propanoate <=> Diphosphate + Propionyladenylate (R01354, EC 6.2.1.1, 6.2.1.17). Catalysed by acetyl-CoA synthetase: CFU_3071, acs; propionyl-CoA synthetase: prpE.
  Enzyme N6-(dihydrolipoyl)lysine => Enzyme N6-(lipoyl)lysine. Enzyme N6-(dihydrolipoyl)lysine + NAD+ <=> Enzyme N6-(lipoyl)lysine + NADH + H+ (R07618, EC 1.8.1.4). Catalysed by dihydrolipoyl dehydrogenase: odhL (CFU_1754), lpd (CFU_3556).
  3-Oxopropanoate <=> beta-Alanine. L-Alanine + 3-Oxopropanoate <=> Pyruvate + beta-Alanine (R00907, EC 2.6.1.18). Catalysed by beta-alanine--pyruvate transaminase: aptA (CFU_0091), CFU_3439.
  beta-Alanine <=> 3-Oxopropanoate. beta-Alanine + 2-Oxoglutarate <=> 3-Oxopropanoate + L-Glutamate (R00908, EC 2.6.1.19). Catalysed by 4-aminobutyrate aminotransferase: gabT (CFU_4383).
  Acetyl-CoA => Malonyl-CoA. ATP + Acetyl-CoA + HCO3- <=> ADP + Orthophosphate + Malonyl-CoA (R00742, EC 6.4.1.2). Catalysed by acetyl-CoA carboxylase, biotin carboxylase subunit: accC (CFU_0777); acetyl-CoA carboxylase carboxyl transferase subunit alpha: accA (CFU_2338); acetyl-CoA carboxylase carboxyl transferase subunit beta: accD (CFU_1875); acetyl-CoA carboxylase biotin carboxyl carrier protein: bccP (CFU_0778).
  (S)-Methylmalonate semialdehyde => Propanoyl-CoA. (S)-Methylmalonate semialdehyde + CoA + NAD+ <=> Propanoyl-CoA + CO2 + NADH + H+ (R00935, EC 1.2.1.27). Catalysed by malonate-semialdehyde dehydrogenase (acetylating) / methylmalonate-semialdehyde dehydrogenase: mmsA, mmsA2, mmsA3.
  Succinate <=> Succinyl-CoA. ATP + Succinate + CoA <=> ADP + Orthophosphate + Succinyl-CoA (R00405, EC 6.2.1.5). Catalysed by succinyl-CoA synthetase alpha subunit: sucD (CFU_3800); succinyl-CoA synthetase beta subunit: sucC (CFU_3801).
  Methylglyoxal => Hydroxyacetone. Methylglyoxal + NADPH + H+ <=> Hydroxyacetone + NADP+ (R02528, EC 1.1.1.-). Catalysed by NADP-dependent alcohol dehydrogenase: yqhD (CFU_1513).

Compounds on the reference map, across all species
Acetyl-CoA; Oxaloacetate; Succinate; Thiamin diphosphate; Malonyl-CoA; Succinyl-CoA; beta-Alanine; Propanoyl-CoA; 2-Oxobutanoate; Glycerone phosphate; Propanoate; (S)-Lactate; 3-Oxopropanoate; (S)-Lactaldehyde; Propanal; Acrylic acid; Methylglyoxal; Propane-1,2-diol; (S)-Methylmalonyl-CoA; Propynoate; Lactoyl-CoA; Propenoyl-CoA; 3-Hydroxypropanoate; (R)-Methylmalonyl-CoA; Methylmalonate; 2-Methylcitrate; beta-Alanyl-CoA; Propanoyl phosphate; (Z)-But-2-ene-1,2,3-tricarboxylate; (2S,3R)-3-Hydroxybutane-1,2,3-tricarboxylate; Hydroxyacetone; 3-Hydroxypropionyl-CoA; Propane-1-ol; Propionyladenylate; 2-Hydroxybutanoic acid; 3-Oxopropionyl-CoA; (S)-Methylmalonate semialdehyde; Enzyme N6-(lipoyl)lysine; Enzyme N6-(dihydrolipoyl)lysine; 2-(alpha-Hydroxypropyl)thiamine diphosphate; Enzyme N6-(S-propyldihydrolipoyl)lysine; 2-Methyl-trans-aconitate

Modules complete in this genome
  Methylcitrate cycle (M00982)

Related pathways
  Glycolysis / Gluconeogenesis; Citrate cycle (TCA cycle); Glycine, serine and threonine metabolism; Cysteine and methionine metabolism; Valine, leucine and isoleucine degradation; beta-Alanine metabolism; Pyruvate metabolism; C5-Branched dibasic acid metabolism; Pantothenate and CoA biosynthesis
